Organism: Phytophthora megakarya. Proteins placed by automatic annotation (unreviewed entries).

Other members. Genes: PHMEG_00020827 (A0A225VND9), PHMEG_00011825 (A0A225WBR5)

Pathway: L-lysine degradation via saccharopine pathway (amino-acid degradation) in Phytophthora megakarya.
